One subsystem of EMBL GEMs Neptunomonas phycophila CECT 8716, a genome-scale metabolic model of Neptunomonas phycophila CECT 8716: 23 reactions and 35 genes.
The model file names no subsystems; reactions are grouped by the subsystem or pathway that their identifiers have in BiGG, VMH, KEGG or MetaCyc, so a group may be only a fragment of its pathway.

reaction | equation | compartment | EC | gene rule | PMID
Cytochrome oxidase bd (ubiquinol-8: 2 protons) | 2 H+ [cytosol] + 0.5 O2 [cytosol] + Ubiquinol-8 [cytosol] => H2O [cytosol] + Ubiquinone-8 [cytosol] + 2 H+ [extracellular space] | several | - | WP_075172093.1 and WP_075172094.1 | -
Cytochrome oxidase bd (ubiquinol-8: 2 protons) (periplasm) | 2 H+ [cytosol] + 0.5 O2 [cytosol] + Ubiquinol-8 [cytosol] => H2O [cytosol] + Ubiquinone-8 [cytosol] + 2 H+ [periplasm] | several | - | (WP_075172093.1 and WP_075172094.1) or (WP_075173737.1 and WP_075173890.1) | -
Cytochrome oxidase bo3 (ubiquinol-8: 2.5 protons) | 2.5 H+ [cytosol] + 0.5 O2 [cytosol] + Ubiquinol-8 [cytosol] => H2O [cytosol] + Ubiquinone-8 [cytosol] + 2.5 H+ [extracellular space] | several | - | WP_075171842.1 and WP_075171843.1 and WP_075171844.1 and cyoA [WP_083609937_1] | -
Cytochrome oxidase bo3 (ubiquinol-8: 4 protons) (periplasm) | 4 H+ [cytosol] + 0.5 O2 [cytosol] + Ubiquinol-8 [cytosol] => H2O [cytosol] + Ubiquinone-8 [cytosol] + 4 H+ [periplasm] | several | - | WP_075171842.1 and WP_075171843.1 and WP_075171844.1 and cyoA [WP_083609937_1] | -
Glycerol-3-phosphate dehydrogenase (ubiquinone-8) | Glycerol 3-phosphate + Ubiquinone-8 => Dihydroxyacetone phosphate + Ubiquinol-8 | cytosol | - | WP_075171824.1 | -
Glucose dehydrogenase (ubiquinone-8 as acceptor) | Ubiquinone-8 [cytosol] + D-Glucose [extracellular space] + H2O [extracellular space] => Ubiquinol-8 [cytosol] + D-Gluconate [extracellular space] + H+ [extracellular space] | several | - | WP_075170902.1 | -
Glucose dehydrogenase (ubiquinone-8 as acceptor) (periplasm) | Ubiquinone-8 [cytosol] + D-Glucose [periplasm] + H2O [periplasm] => Ubiquinol-8 [cytosol] + D-Gluconate [periplasm] + H+ [periplasm] | several | - | WP_075170902.1 | -
D-lactate dehydrogenase | D-Lactate + Ubiquinone-8 => Pyruvate + Ubiquinol-8 | cytosol | - | WP_075171461.1 | -
L-Lactate dehydrogenase (ubiquinone) | L-Lactate + Ubiquinone-8 => Pyruvate + Ubiquinol-8 | cytosol | 1.1.2.3 | FLM49_RS05495 [WP_075171635_1] and WP_075171636.1 and WP_075171637.1 | -
NADH dehydrogenase (ubiquinone-8 ) | H+ + NADH + Ubiquinone-8 => NAD+ + Ubiquinol-8 | cytosol | - | FLM49_RS08830 [WP_075172204_1] | -
NADH dehydrogenase (demethylmenaquinone-8 & 0 protons) | 2-Demethylmenaquinone 8 + H+ + NADH => 2-Demethylmenaquinol 8 + NAD+ | cytosol | - | FLM49_RS08830 [WP_075172204_1] | -
NADPH Quinone Reductase (Ubiquinone-8) | H+ + NADPH + Ubiquinone-8 => NADP+ + Ubiquinol-8 | cytosol | - | WP_075172705.1 | -
NAD transhydrogenase | NAD+ + NADPH => NADH + NADP+ | cytosol | 1.6.1.3 | sthA [WP_075172436_1] | -
Nitrite Reductase (NADH) | 5 H+ + 3 NADH + Nitrite => 2 H2O + 3 NAD+ + Ammonium | cytosol | 1.7.1.4 | WP_075172531.1 and nirD [WP_075172532_1] | -
QRr | H+ + NADPH + Ubiquinone => NADP+ + Ubiquinol | cytosol | - | WP_075170905.1 | -
Succinate dehydrogenase (irreversible) | Ubiquinone-8 + Succinate => Fumarate + Ubiquinol-8 | cytosol | - | sdhC [WP_075171991_1] and WP_075171992.1 and sdhA [WP_075171993_1] and FLM49_RS07610 [WP_075171994_1] | -
Thioredoxin reductase (NADPH) | H+ + NADPH + Oxidized thioredoxin => NADP+ + Reduced thioredoxin | cytosol | 1.8.1.9 | WP_075172180.1 or WP_075172196.1 or (WP_075172180.1 and trxA [WP_075174284_1]) | -
CYO1b | 0.5 O2 + 2 Ferrocytochrome c C42H53FeN8O6S2 => H2O + 2 Ferricytochrome c | cytosol | - | ccoN [WP_075172413_1] and ccoO [WP_075172414_1] and ccoP [WP_075172415_1] and WP_075173505.1 | -
CYO1 KT | 2 H+ [cytosol] + Ubiquinol-8 [cytosol] + 2 Ferricytochrome c [cytosol] => Ubiquinone-8 [cytosol] + 2 H+ [periplasm] + 2 Ferrocytochrome c C42H53FeN8O6S2 [cytosol] | several | - | petA [WP_075171508_1] and FLM49_RS04745 [WP_075171509_1] and WP_075171510.1 | -
Cytochrome oxidase bd (menaquinol-8: 2 protons) (periplasm) | 2 H+ [cytosol] + Menaquinol 8 [cytosol] + 0.5 O2 [cytosol] => H2O [cytosol] + Menaquinone 8 [cytosol] + 2 H+ [periplasm] | several | - | WP_075172093.1 and WP_075172094.1 | -
L-Lactate dehydrogenase (menaquinone) | L-Lactate + Menaquinone 8 => Menaquinol 8 + Pyruvate | cytosol | 1.1.2.3 | FLM49_RS05495 [WP_075171635_1] and WP_075171636.1 and WP_075171637.1 | -
NADH dehydrogenase (menaquinone-8 & 0 protons) | H+ + Menaquinone 8 + NADH => Menaquinol 8 + NAD+ | cytosol | - | WP_075172166.1 or FLM49_RS08830 [WP_075172204_1] | -
NADPH Quinone Reductase (Menaquinone-8) | H+ + Menaquinone 8 + NADPH => Menaquinol 8 + NADP+ | cytosol | - | WP_075172166.1 | -

Subsystem: Oxidative Phosphorylation